244292.6 (emmamglass/ProbioticsAndWomensHealth): Biosynthesis of type II polyketide products
Organism: Mycobacterium nebraskense
4 reactions and 3 genes.
The model file names no subsystems; reactions are grouped by the subsystem or pathway that their identifiers have in BiGG, VMH, KEGG or MetaCyc, so a group may be only a fragment of its pathway.
The model names genes by KEGG entries, such as sdv:BN159_2506. These are probably homologs, not this organism's own genes.

- (S)-DNPA + 2 H+ <-> 5-Deoxodihydrokalafungin in the cytosol. rxn04527, encoded by sdv:BN159_2506.
- (1R,2R,4S)-2-ethyl-2,7-dihydroxy-1-(methoxycarbonyl)-6,11-dioxo-4-{[2,3,6-trideoxy-4-O-{2,6-dideoxy-4-O-[(2S,5S,6S)-5-hydroxy-6-methyltetrahydro-2H-pyran-2-yl]-alpha-L-lyxo-hexopyranosyl}-3-(dimethylammonio)-alpha-L-lyxo-hexopyranosyl]oxy}-1,2,3,4,6,11-hexahydrotetracen-5-olate + O2 -> (1R,2R,4S)-2-ethyl-2,7-dihydroxy-1-(methoxycarbonyl)-6,11-dioxo-4-{[2,3,6-trideoxy-4-O-{2,6-dideoxy-4-O-[(2R,6S)-6-methyl-5-oxotetrahydro-2H-pyran-2-yl]-alpha-L-lyxo-hexopyranosyl}-3-(dimethylammonio)-alpha-L-lyxo-hexopyranosyl]oxy}-1,2,3,4,6,11-hexahydrotetracen-5-olate + H2O2 in the cytosol. aclacinomycin N:oxygen oxidoreductase (EC 1.1.3.-, 1.1.3.45), encoded by ag:ABI15166.
- O2 + (1R,2R,4S)-2-ethyl-2,7-dihydroxy-1-(methoxycarbonyl)-6,11-dioxo-4-{[2,3,6-trideoxy-4-O-{2,6-dideoxy-4-O-[(2R,6S)-6-methyl-5-oxotetrahydro-2H-pyran-2-yl]-alpha-L-lyxo-hexopyranosyl}-3-(dimethylammonio)-alpha-L-lyxo-hexopyranosyl]oxy}-1,2,3,4,6,11-hexahydrotetracen-5-olate -> (1R,2R,4S)-2-ethyl-2,7-dihydroxy-1-(methoxycarbonyl)-6,11-dioxo-4-{[2,3,6-trideoxy-4-O-{2,6-dideoxy-4-O-[(2R,6S)-6-methyl-5-oxo-5,6-dihydro-2H-pyran-2-yl]-alpha-L-lyxo-hexopyranosyl}-3-(dimethylazaniumyl)-alpha-L-lyxo-hexopyranosyl]oxy}-1,2,3,4,6,11-hexahydrotetracen-5-olate + H2O2 in the cytosol. aclacinomycin A:oxygen oxidoreductase (EC 1.3.3.-, 1.3.3.14), encoded by ag:ABI15166.
- epsilon-Rhodomycin T + H2O <-> 15-Demethoxy-epsilon-rhodomycin + H+ + Methanol in the cytosol. epsilon-rhodomycin-T acylhydrolase, encoded by ag:AAA83422.